Pathway: Thiamine metabolism - Halobacillus salinarum
KEGG pathway hsan00730
Organism: Halobacillus salinarum (Prokaryotes > Bacteria > Bacilli > Halobacillus)
Projected from a reference pathway through KEGG orthologs, so not all of it need apply to this organism.
Only part of this genome's gene assignments is listed here.
Class: Metabolism > Metabolism of cofactors and vitamins

[Thiamine salvage pathway, HMP/HET => TMP (module M00899, complete in this genome)]
1. 5-(2-Hydroxyethyl)-4-methylthiazole => 4-Methyl-5-(2-phosphooxyethyl)thiazole. ATP + 5-(2-Hydroxyethyl)-4-methylthiazole <=> ADP + 4-Methyl-5-(2-phosphooxyethyl)thiazole (R04448, EC 2.7.1.50). Catalysed by hydroxyethylthiazole kinase: thiM (MUN89_03870).
2. New starting compound: 4-Amino-5-hydroxymethyl-2-methylpyrimidine => 4-Amino-2-methyl-5-(phosphooxymethyl)pyrimidine. ATP + 4-Amino-5-hydroxymethyl-2-methylpyrimidine <=> ADP + 4-Amino-2-methyl-5-(phosphooxymethyl)pyrimidine (R03471, EC 2.7.1.49). Catalysed by hydroxymethylpyrimidine/phosphomethylpyrimidine kinase: thiD (MUN89_03865).
3. 4-Amino-2-methyl-5-(phosphooxymethyl)pyrimidine => 4-Amino-5-hydroxymethyl-2-methylpyrimidine diphosphate. ATP + 4-Amino-2-methyl-5-(phosphooxymethyl)pyrimidine <=> ADP + 4-Amino-5-hydroxymethyl-2-methylpyrimidine diphosphate (R04509, EC 2.7.4.7). Catalysed by hydroxymethylpyrimidine/phosphomethylpyrimidine kinase: thiD.
4. 4-Amino-5-hydroxymethyl-2-methylpyrimidine diphosphate + 4-Methyl-5-(2-phosphooxyethyl)thiazole => Thiamin monophosphate. 4-Amino-5-hydroxymethyl-2-methylpyrimidine diphosphate + 4-Methyl-5-(2-phosphooxyethyl)thiazole <=> Diphosphate + Thiamin monophosphate (R03223, EC 2.5.1.3). Catalysed by thiamine-phosphate pyrophosphorylase: thiE (MUN89_03875).

[Thiamine biosynthesis, prokaryotes, AIR (+ DXP/glycine) => TMP/TPP (module M00895, partly present)]
1. Sulfur-carrier protein => Adenylyl-[sulfur-carrier protein]. Sulfur-carrier protein + ATP <=> Adenylyl-[sulfur-carrier protein] + Diphosphate (R07459, EC 2.7.7.73). Catalysed by sulfur carrier protein ThiS adenylyltransferase: MUN89_00240, MUN89_12780.
2. Adenylyl-[sulfur-carrier protein] => Thiocarboxy-[sulfur-carrier protein]. [Enzyme]-S-sulfanylcysteine + Adenylyl-[sulfur-carrier protein] + Reduced acceptor <=> AMP + Thiocarboxy-[sulfur-carrier protein] + [Enzyme]-cysteine + Acceptor (R07461, EC 2.8.1.4). Catalysed by tRNA uracil 4-sulfurtransferase: thiI (MUN89_09620).
3. New starting compound: Glycine => Iminoglycine. Glycine + Oxygen <=> Iminoglycine + Hydrogen peroxide (R07463, EC 1.4.3.19). Catalysed by glycine oxidase: MUN89_12765.
4. 1-Deoxy-D-xylulose 5-phosphate + Iminoglycine + Thiocarboxy-[sulfur-carrier protein] => 2-[(2R,5Z)-2-Carboxy-4-methylthiazol-5(2H)-ylidene]ethyl phosphate. 1-Deoxy-D-xylulose 5-phosphate + Iminoglycine + Thiocarboxy-[sulfur-carrier protein] <=> 2-[(2R,5Z)-2-Carboxy-4-methylthiazol-5(2H)-ylidene]ethyl phosphate + Sulfur-carrier protein + 2 H2O (R10247, EC 2.8.1.10). Catalysed by thiazole synthase: MUN89_12775.
5. 2-[(2R,5Z)-2-Carboxy-4-methylthiazol-5(2H)-ylidene]ethyl phosphate <=> 2-(2-Carboxy-4-methylthiazol-5-yl)ethyl phosphate (R09977, EC 5.3.99.10). Catalysed by thiazole tautomerase (transcriptional regulator TenI): MUN89_12760.
6. New starting compound: Aminoimidazole ribotide => 4-Amino-2-methyl-5-(phosphooxymethyl)pyrimidine. Reaction R03472.
7. 4-Amino-2-methyl-5-(phosphooxymethyl)pyrimidine => 4-Amino-5-hydroxymethyl-2-methylpyrimidine diphosphate. Reaction R04509 (thiD), as in step 3 of module M00899.
8. 4-Amino-5-hydroxymethyl-2-methylpyrimidine diphosphate + 2-(2-Carboxy-4-methylthiazol-5-yl)ethyl phosphate => Thiamin monophosphate. 4-Amino-5-hydroxymethyl-2-methylpyrimidine diphosphate + 2-(2-Carboxy-4-methylthiazol-5-yl)ethyl phosphate <=> Thiamin monophosphate + Diphosphate + CO2 (R10712, EC 2.5.1.3). Catalysed by thiamine-phosphate pyrophosphorylase: thiE.
9. Thiamin monophosphate => Thiamin diphosphate. Reaction R00617.

[Further reactions]
* Thiamin monophosphate => Thiamine. Thiamin monophosphate + H2O <=> Thiamine + Orthophosphate (R02135, EC 3.1.3.1, 3.1.3.100). Catalysed by alkaline phosphatase: MUN89_11120; ribosome biogenesis GTPase / thiamine phosphate phosphatase: rsgA (MUN89_14240), rsgA (MUN89_15145).
* Thiamine => Thiamin diphosphate. ATP + Thiamine <=> AMP + Thiamin diphosphate (R00619, EC 2.7.6.2). Catalysed by thiamine pyrophosphokinase: MUN89_14230.
* Thiamin diphosphate => Thiamin monophosphate. Thiamin diphosphate + H2O <=> Thiamin monophosphate + Orthophosphate (R00615, EC 3.6.1.-). Catalysed by ribosome biogenesis GTPase / thiamine phosphate phosphatase: rsgA.
* Thiamin diphosphate => Thiamin triphosphate. Thiamin diphosphate + ADP <=> Thiamin triphosphate + AMP (R11319, EC 2.7.4.3). Catalysed by adenylate kinase: MUN89_01040, MUN89_15925.
* Thiamine => 4-Amino-5-hydroxymethyl-2-methylpyrimidine + 5-(2-Hydroxyethyl)-4-methylthiazole. Thiamine + H2O <=> 4-Amino-5-hydroxymethyl-2-methylpyrimidine + 5-(2-Hydroxyethyl)-4-methylthiazole + H+ (R02133, EC 3.5.99.2). Catalysed by thiaminase (transcriptional activator TenA): tenA (MUN89_03860), tenA (MUN89_13090).
* 4-Amino-5-aminomethyl-2-methylpyrimidine => 4-Amino-5-hydroxymethyl-2-methylpyrimidine. 4-Amino-5-aminomethyl-2-methylpyrimidine + H2O <=> 4-Amino-5-hydroxymethyl-2-methylpyrimidine + Ammonia (R09993, EC 3.5.99.2). Catalysed by thiaminase (transcriptional activator TenA): tenA.
* D-Glyceraldehyde 3-phosphate + Pyruvate => 1-Deoxy-D-xylulose 5-phosphate. Pyruvate + D-Glyceraldehyde 3-phosphate <=> 1-Deoxy-D-xylulose 5-phosphate + CO2 (R05636, EC 2.2.1.7). Catalysed by 1-deoxy-D-xylulose-5-phosphate synthase: dxs (MUN89_11290).
* [Enzyme]-cysteine + L-Cysteine => [Enzyme]-S-sulfanylcysteine. [Enzyme]-cysteine + L-Cysteine <=> [Enzyme]-S-sulfanylcysteine + L-Alanine (R07460, EC 2.8.1.7). Catalysed by cysteine desulfurase: MUN89_03755, MUN89_09615, MUN89_10465.

[Modules complete in this genome]
* Thiamine salvage pathway, HMP/HET => TMP (M00899)
